# Alanine, aspartate and glutamate metabolism - Nitrosospira multiformis
KEGG pathway nmu00250
Organism: Nitrosospira multiformis (Prokaryotes > Bacteria > Betaproteobacteria > Nitrosospira)
The steps and any description are KEGG's general ones. This genome's genes are matched to them by orthology.
Class: Metabolism > Amino acid metabolism

Reactions:
- Succinate semialdehyde => Succinate. Succinate semialdehyde + NAD+ + H2O <=> Succinate + NADH + H+ (R00713, EC 1.2.1.16). Catalysed by succinate-semialdehyde dehydrogenase / glutarate-semialdehyde dehydrogenase: Nmul_A2448.
- Succinate semialdehyde => Succinate. Succinate semialdehyde + NADP+ + H2O <=> Succinate + NADPH + H+ (R00714, EC 1.2.1.16, 1.2.1.79). Catalysed by succinate-semialdehyde dehydrogenase / glutarate-semialdehyde dehydrogenase: Nmul_A2448.
- L-Glutamate <=> Ammonia + 2-Oxoglutarate. L-Glutamate + NADP+ + H2O <=> 2-Oxoglutarate + Ammonia + NADPH + H+ (R00248, EC 1.4.1.4). Catalysed by glutamate dehydrogenase (NADP+): Nmul_A2447.
- L-Glutamate => L-Glutamine. ATP + L-Glutamate + Ammonia <=> ADP + Orthophosphate + L-Glutamine (R00253, EC 6.3.1.2). Catalysed by glutamine synthetase: Nmul_A2288.
- L-Glutamine => Ammonia + L-Glutamate. L-Glutamine + H2O <=> L-Glutamate + Ammonia (R00256, EC 6.3.5.5). Catalysed by carbamoyl-phosphate synthase large subunit: Nmul_A0479; carbamoyl-phosphate synthase small subunit: Nmul_A0478.
- L-Glutamine => Carbamoyl phosphate. 2 ATP + L-Glutamine + HCO3- + H2O <=> 2 ADP + Orthophosphate + L-Glutamate + Carbamoyl phosphate (R00575, EC 6.3.5.5). Catalysed by carbamoyl-phosphate synthase large subunit: Nmul_A0479; carbamoyl-phosphate synthase small subunit: Nmul_A0478.
- L-Glutamine => D-Glucosamine 6-phosphate. L-Glutamine + D-Fructose 6-phosphate <=> L-Glutamate + D-Glucosamine 6-phosphate (R00768, EC 2.6.1.16). Catalysed by glutamine---fructose-6-phosphate transaminase (isomerizing): Nmul_A0313.
- L-Glutamine => 5-Phosphoribosylamine. 5-Phosphoribosylamine + Diphosphate + L-Glutamate <=> L-Glutamine + 5-Phospho-alpha-D-ribose 1-diphosphate + H2O (R01072, EC 2.4.2.14). Catalysed by amidophosphoribosyltransferase: Nmul_A1906.
- (S)-1-Pyrroline-5-carboxylate <=> L-Glutamate. (S)-1-Pyrroline-5-carboxylate + NAD+ + 2 H2O <=> L-Glutamate + NADH + H+ (R00707, EC 1.2.1.88). Catalysed by RHH-type transcriptional regulator, proline utilization regulon repressor / proline dehydrogenase / delta 1-pyrroline-5-carboxylate dehydrogenase: Nmul_A1546.
- (S)-1-Pyrroline-5-carboxylate <=> L-Glutamate. (S)-1-Pyrroline-5-carboxylate + NADP+ + 2 H2O <=> L-Glutamate + NADPH + H+ (R00708, EC 1.2.1.88). Catalysed by RHH-type transcriptional regulator, proline utilization regulon repressor / proline dehydrogenase / delta 1-pyrroline-5-carboxylate dehydrogenase: Nmul_A1546.
- L-Alanine <=> Pyruvate. L-Alanine + 2-Oxoglutarate <=> Pyruvate + L-Glutamate (R00258, EC 2.6.1.2). Catalysed by alanine-synthesizing transaminase: Nmul_A1552.
- Pyruvate => L-Alanine. L-Alanine + NAD+ + H2O <=> Pyruvate + Ammonia + NADH + H+ (R00396, EC 1.4.1.1). Catalysed by alanine dehydrogenase: Nmul_A1155.
- L-Alanine => Pyruvate. L-Alanine + Glyoxylate <=> Pyruvate + Glycine (R00369, EC 2.6.1.44). Catalysed by alanine-glyoxylate transaminase / serine-glyoxylate transaminase / serine-pyruvate transaminase: Nmul_A2538.
- L-Aspartate <=> Oxaloacetate. L-Aspartate + 2-Oxoglutarate <=> Oxaloacetate + L-Glutamate (R00355, EC 2.6.1.1). Catalysed by aspartate aminotransferase: Nmul_A1360.
- L-Aspartate => Oxaloacetate. L-Aspartate + H2O + Oxygen <=> Oxaloacetate + Ammonia + Hydrogen peroxide (R00357, EC 1.4.3.16). Catalysed by L-aspartate oxidase: Nmul_A1743.
- L-Asparagine => L-Aspartate. L-Asparagine + H2O <=> L-Aspartate + Ammonia (R00485, EC 3.5.1.1). Catalysed by L-asparaginase / beta-aspartyl-peptidase: Nmul_A2166.
- L-Aspartate <=> L-Asparagine. ATP + L-Aspartate + L-Glutamine + H2O <=> AMP + Diphosphate + L-Asparagine + L-Glutamate (R00578, EC 6.3.5.4). Catalysed by asparagine synthase (glutamine-hydrolysing): Nmul_A2519, Nmul_A2668.
- L-Aspartate => N6-(1,2-Dicarboxyethyl)-AMP. GTP + IMP + L-Aspartate <=> GDP + Orthophosphate + N6-(1,2-Dicarboxyethyl)-AMP (R01135, EC 6.3.4.4). Catalysed by adenylosuccinate synthase: Nmul_A0441.
- N6-(1,2-Dicarboxyethyl)-AMP => Fumarate. N6-(1,2-Dicarboxyethyl)-AMP <=> Fumarate + AMP (R01083, EC 4.3.2.2). Catalysed by adenylosuccinate lyase: Nmul_A2241.
- L-Aspartate => N-Carbamoyl-L-aspartate. Carbamoyl phosphate + L-Aspartate <=> Orthophosphate + N-Carbamoyl-L-aspartate (R01397, EC 2.1.3.2). Catalysed by aspartate carbamoyltransferase catalytic subunit: Nmul_A2481.
- L-Aspartate => N-(L-Arginino)succinate. ATP + L-Citrulline + L-Aspartate <=> AMP + Diphosphate + N-(L-Arginino)succinate (R01954, EC 6.3.4.5). Catalysed by argininosuccinate synthase: Nmul_A1043.
- N-(L-Arginino)succinate => Fumarate. N-(L-Arginino)succinate <=> Fumarate + L-Arginine (R01086, EC 4.3.2.1). Catalysed by argininosuccinate lyase: Nmul_A2328.
